Organism: Pikeienuella piscinae. Proteins placed by automatic annotation (unreviewed entries).

Member: apolipoprotein N-acyltransferase (EC 2.3.1.269). Genes: lnt (G5B40_18425, A0A7M3T5G2)
  N-terminal S-1,2-diacyl-sn-glyceryl-L-cysteinyl-[lipoprotein] + a glycerophospholipid = N-acyl-S-1,2-diacyl-sn-glyceryl-L-cysteinyl-[lipoprotein] + a 2-acyl-sn-glycero-3-phospholipid + H(+) [RHEA:48228]

Pathway: lipoprotein biosynthesis (N-acyl transfer) (protein modification) in Pikeienuella piscinae.
